GDP-L-fucose biosynthesis via de novo pathway in Ethanoligenens harbinense YUAN-3

Class: Nucleotide-sugar biosynthesis. Proteins placed by automatic annotation (unreviewed entries).

Sub-pathway: GDP-L-fucose from GDP-alpha-D-mannose
Step 2 of 2: GDP-L-fucose synthase (EC 1.1.1.271). Genes: fcl (Ethha_2356, E6U4X6)
  GDP-beta-L-fucose + NADP(+) = GDP-4-dehydro-alpha-D-rhamnose + NADPH + H(+) [RHEA:18885]
